A KEGG organism pathway
Organism: Momordica charantia (bitter melon) (Eukaryotes > Plants > Eudicots > Cucumber family)
Genes are placed on KEGG's reference pathway by orthology. The organism may not use every step.

Reaction sequence 1 (genes listed for only part of it):
(1) 1-Phosphatidyl-D-myo-inositol => 1-Phosphatidyl-1D-myo-inositol 4-phosphate. ATP + 1-Phosphatidyl-D-myo-inositol <=> ADP + 1-Phosphatidyl-1D-myo-inositol 4-phosphate (R03361, EC 2.7.1.67). Catalysed by phosphatidylinositol 4-kinase A: 111007670, 111017203; phosphatidylinositol 4-kinase B: PI-4KBETA1 (111005876).
(2) 1-Phosphatidyl-1D-myo-inositol 4-phosphate => 1-Phosphatidyl-D-myo-inositol 4,5-bisphosphate. ATP + 1-Phosphatidyl-1D-myo-inositol 4-phosphate <=> ADP + 1-Phosphatidyl-D-myo-inositol 4,5-bisphosphate (R03469, EC 2.7.1.68). Catalysed by 1-phosphatidylinositol-4-phosphate 5-kinase: 111010166, 111010215, PIP5K2 (111011987), PIP5K9 (111014279), 111015564, 111016325, PIP5K4 (111021305), 111023784.
(3) 1-Phosphatidyl-D-myo-inositol 4,5-bisphosphate => D-myo-Inositol 1,4,5-trisphosphate. Reaction R03435. No gene is listed for this step.
(4) D-myo-Inositol 1,4,5-trisphosphate => 1D-myo-Inositol 1,3,4,5-tetrakisphosphate. Reaction R03433. No gene is listed for this step.

Further reactions:
- 1-Phosphatidyl-D-myo-inositol => 1-Phosphatidyl-1D-myo-inositol 3-phosphate. ATP + 1-Phosphatidyl-D-myo-inositol <=> ADP + 1-Phosphatidyl-1D-myo-inositol 3-phosphate (R03362, EC 2.7.1.137). Catalysed by phosphatidylinositol 3-kinase: VPS34 (111004800).
- 1-Phosphatidyl-1D-myo-inositol 3,5-bisphosphate => 1-Phosphatidyl-1D-myo-inositol 5-phosphate. 1-Phosphatidyl-1D-myo-inositol 3,5-bisphosphate + H2O <=> 1-Phosphatidyl-1D-myo-inositol 5-phosphate + Orthophosphate (R10928, EC 3.1.3.95). Catalysed by myotubularin-related protein 1/2: MTM2 (111006307).
- 1-Phosphatidyl-1D-myo-inositol 4-phosphate => 1-Phosphatidyl-D-myo-inositol. 1-Phosphatidyl-1D-myo-inositol 4-phosphate + H2O <=> 1-Phosphatidyl-D-myo-inositol + Orthophosphate (R11680, EC 3.1.3.-). Catalysed by phosphatidylinositol 4-phosphatase: ATSAC1B (111005857), SAC8 (111015020).

Other genes on the map:
- 111006425: phosphoinositide phospholipase

This pathway is Inositol phosphate metabolism - Momordica charantia (bitter melon).
KEGG pathway mcha00562
Class: Metabolism > Carbohydrate metabolism

Modules complete in this genome:
- Inositol phosphate metabolism, Ins(1,3,4)P3 => phytate (M00132)
- UDP-GlcA biosynthesis, myo-inositol => GlcA => UDP-GlcA (M00994)
